Histidine metabolism in Akkermansia sp. KLE1605 (metagenomic species pangenome msp_0201)
Subsystem of Gut microbiome atlas model msp_0201, a genome-scale metabolic model of Akkermansia sp. KLE1605 (metagenomic species pangenome msp_0201). It holds 11 reactions.
The model file names no subsystems; reactions are grouped by the subsystem or pathway that their identifiers have in BiGG, VMH, KEGG or MetaCyc, so a group may be only a fragment of its pathway.

- ATP + PRPP => PPi + Phosphoribosyl-ATP in the cytosol. 1-(5-Phospho-D-ribosyl)-ATP:pyrophosphate phosphoribosyl-transferase (EC 2.4.2.17), no gene assigned.
- H2O + Phosphoribosyl-ATP => PPi + Phosphoribosyl-AMP in the cytosol. Phosphoribosyl-ATP pyrophosphohydrolase (EC 3.6.1.31), no gene assigned.
- H2O + Phosphoribosyl-AMP <=> phosphoribosylformiminoaicar-phosphate in the cytosol. 1-(5-phospho-D-ribosyl)-AMP 1,6-hydrolase (EC 3.5.4.19), no gene assigned.
- phosphoribosylformiminoaicar-phosphate <=> phosphoribulosylformimino-AICAR-phosphate in the cytosol. N-(5'-Phospho-D-ribosylformimino)-5-amino-1- (EC 5.3.1.16), no gene assigned.
- L-Glutamine + phosphoribulosylformimino-AICAR-phosphate => L-Glutamate + H+ + D-erythro-imidazol-glycerol-phosphate + AICAR in the cytosol. Imidazole-glycerol-3-phosphate synthase (EC 2.4.2.-, 4.1.3.-, 4.3.2.10), no gene assigned.
- 2-Oxoglutarate + L-histidinol-phosphate <=> L-Glutamate + imidazole acetol-phosphate in the cytosol. 5-Amino-2-oxopentanoate:2-oxoglutarate aminotransferase (EC 2.6.1.9), no gene assigned.
- D-erythro-imidazol-glycerol-phosphate => H2O + imidazole acetol-phosphate in the cytosol. D-erythro-1-(Imidazol-4-yl)glycerol 3-phosphate hydro-lyase (EC 4.2.1.19), no gene assigned.
- H2O + Carnosine <=> beta-Alanine + L-Histidine in the cytosol. Nalpha-(beta-alanyl)-L-histidine hydrolase (EC 3.4.13.3, 3.4.13.20), no gene assigned.
- H2O + 4-Imidazolone-5-propanoate => N-Formimino-L-glutamate in the cytosol. 4-imidazolone-5-propanoate amidohydrolase (EC 3.5.2.7), no gene assigned.
- H2O + L-histidinol-phosphate => Phosphate + H+ + L-Histidinol in the cytosol. L-Histidinol-phosphate phosphohydrolase (EC 3.1.3.15), no gene assigned.
- H2O + NAD + Imidazole acetaldehyde => NADH + 2 H+ + 4-Imidazoleacetate in the cytosol. Imidazole acetaldehyde:NAD+ oxidoreductase (EC 1.2.1.3), no gene assigned.